Segatella baroniae B14

Carbohydrate-active enzymes of this genome, by CAZy family (locus or protein name [GenBank protein]).
Taxonomy ID: 752555
Lineage: cellular organisms; Bacteria; Pseudomonadati; FCB group; Bacteroidota/Chlorobiota group; Bacteroidota; Bacteroidia; Bacteroidales; Prevotellaceae; Segatella; Segatella baroniae
Glycoside Hydrolases (GH) in 117 proteins; GlycosylTransferases (GT) in 59 proteins; Polysaccharide Lyases (PL) in 14 proteins; Carbohydrate Esterases (CE) in 19 proteins; Carbohydrate-Binding Modules (CBM) in 14 proteins

GH2 (12): L6469_10725 [UKK79633.1]; L6469_09680 [UKK78006.1]; L6469_02945 [UKK78652.1]; L6469_09700 [UKK78010.1]; L6469_14540 (fragment) [UKK79551.1]; L6469_09120 [UKK77908.1]; L6469_10630 [UKK79621.1]; L6469_09775 [UKK79163.1]; L6469_14545 (fragment) [UKK79552.1]; L6469_09685 [UKK78007.1]; L6469_06140 [UKK77366.1]; L6469_11600 [UKK79793.1]
GH3 (4): L6469_10620 [UKK79619.1]; L6469_10270 [UKK78120.1]; L6469_09575 [UKK77991.1]; L6469_14565 [UKK79556.1]
GH5 (4): L6469_10265 [UKK78119.1]; L6469_06160 [UKK77369.1]; L6469_03135 [UKK78690.1]; L6469_13965 [UKK79449.1]
GH9 (1): L6469_03450 [UKK78746.1]
GH10 (1): L6469_10585 [UKK79612.1]
GH10+CBM4+GH10 (1): L6469_10540 [UKK79604.1]
GH13 (5): L6469_10145 [UKK78095.1]; L6469_04645 [UKK78975.1]; L6469_05045 [UKK79132.1]; L6469_10195 [UKK78105.1]; L6469_10190 (PulA) [UKK78104.1]
GH23 (1): L6469_04735 [UKK78992.1]
GH23+CBM50 (1): L6469_06330 [UKK77400.1]
GH24 (1): L6469_03695 [UKK78794.1]
GH25 (4): L6469_02885 [UKK78642.1]; L6469_04705 [UKK78986.1]; L6469_02570 [UKK78591.1]; L6469_09510 [UKK77978.1]
GH26 (2): L6469_10350 [UKK78134.1]; L6469_10290 [UKK79167.1]
GH26+GH5 (1): L6469_10345 [UKK78133.1]
GH28 (7): L6469_00395 [UKK78203.1]; L6469_00365 [UKK78198.1]; L6469_10795 [UKK79646.1]; L6469_12765 [UKK79230.1]; L6469_03130 [UKK78689.1]; L6469_11845 [UKK79840.1]; L6469_12210 [UKK79910.1]
GH28+GH105 (1): multimodular polygalacturonase / unsaturated α-homogalacturonidase (SbGH28GH105; L6469_00555) [UKK78233.1]
GH30 (2): L6469_12660 [UKK79209.1]; L6469_12655 [UKK79962.1]
GH31 (3): L6469_06145 [UKK79141.1]; L6469_12195 [UKK79907.1]; L6469_12055 [UKK79880.1]
GH32 (2): L6469_11525 [UKK79779.1]; L6469_11520 [UKK79953.1]
GH35 (1): L6469_04490 [UKK78947.1]
GH35+CBM32 (1): L6469_12650 [UKK79208.1]
GH36 (1): L6469_10275 [UKK78121.1]
GH43 (8): L6469_04505 [UKK78950.1]; L6469_09635 [UKK78001.1]; L6469_10225 [UKK78111.1]; L6469_09890 [UKK78047.1]; L6469_10235 [UKK78113.1]; L6469_10580 [UKK79611.1]; L6469_12190 [UKK79906.1]; L6469_12185 [UKK79905.1]
GH43+CBM6 (1): L6469_13495 [UKK79371.1]
GH43+CBM91 (3): L6469_00355 [UKK78196.1]; L6469_03330 [UKK78726.1]; L6469_10445 [UKK79587.1]
GH51 (4): L6469_09780 [UKK78025.1]; L6469_05010 [UKK79047.1]; L6469_05315 [UKK77217.1]; L6469_11635 [UKK79800.1]
GH53 (2): L6469_10135 [UKK78093.1]; L6469_10140 [UKK78094.1]
GH57 (1): L6469_00525 [UKK78227.1]
GH66 (1): L6469_11895 [UKK79850.1]
GH67 (1): L6469_10600 [UKK79615.1]
GH73 (1): L6469_03845 [UKK79128.1]
GH73+CBM50 (1): L6469_01815 [UKK79112.1]
GH78 (2): L6469_13880 [UKK79435.1]; L6469_09645 [UKK78003.1]
GH78+GH33 (1): L6469_09665 [UKK79160.1]
GH94 (1): L6469_03375 [UKK78734.1]
GH95 (3): L6469_09655 [UKK79159.1]; L6469_14045 [UKK79465.1]; L6469_12115 [UKK79892.1]
GH97 (5): L6469_10185 [UKK78103.1]; L6469_07255 [UKK77569.1]; L6469_11890 [UKK79849.1]; L6469_12180 [UKK79904.1]; L6469_10440 [UKK79949.1]
GH105 (1): L6469_04835 [UKK79012.1]
GH106 (2): L6469_09690 [UKK78008.1]; L6469_01835 [UKK78459.1]
GH106+GH28 (1): L6469_13165 [UKK79307.1]
GH115 (2): L6469_03525 [UKK78761.1]; L6469_07085 [UKK77537.1]
GH127 (1): L6469_07075 [UKK77536.1]
GH133 (1): L6469_00515 [UKK78225.1]
GH137+GH2+CBM57+CBM97 (1): L6469_09675 [UKK79162.1]
GH138 (1): L6469_09670 [UKK79161.1]
GH139 (1): L6469_09765 [UKK78023.1]
GH140 (1): L6469_09660 [UKK78005.1]
GH141 (1): L6469_09630 [UKK78000.1]
GH143+GH142 (1): L6469_09640 [UKK78002.1]
GH146 (1): L6469_13820 [UKK79424.1]
GH154 (1): L6469_03435 [UKK78743.1]
GH163 (1): L6469_02270 [UKK78539.1]
GH182 (1): L6469_14610 [UKK79565.1]
GT2 (23): L6469_01425 [UKK78383.1]; L6469_01720 [UKK78440.1]; L6469_00775 [UKK78271.1]; L6469_02260 [UKK78537.1]; L6469_02180 [UKK78523.1]; L6469_01450 [UKK78388.1]; L6469_11100 [UKK79705.1]; L6469_05665 [UKK77277.1]; L6469_01455 [UKK78389.1]; L6469_00270 [UKK78183.1]; L6469_01465 [UKK78391.1]; L6469_00735 [UKK78265.1]; L6469_00695 [UKK78258.1]; L6469_00725 (fragment) [UKK79102.1]; L6469_05795 [UKK77301.1]; L6469_00660 [UKK78253.1]; L6469_10080 [UKK78082.1]; L6469_08325 [UKK77763.1]; L6469_05690 [UKK77282.1]; L6469_00750 [UKK78268.1]; L6469_05695 [UKK77283.1]; L6469_14030 [UKK79462.1]; L6469_11290 [UKK79739.1]
GT3 (1): L6469_01330 [UKK78370.1]
GT4 (14): L6469_11110 [UKK79707.1]; L6469_05685 [UKK77281.1]; L6469_09165 [UKK77916.1]; L6469_00760 [UKK78269.1]; L6469_09185 [UKK77920.1]; L6469_00755 [UKK79103.1]; L6469_10075 [UKK78081.1]; L6469_11135 [UKK79712.1]; L6469_00520 [UKK78226.1]; L6469_11125 [UKK79710.1]; L6469_05670 [UKK77278.1]; L6469_00730 [UKK78264.1]; L6469_11065 [UKK79698.1]; L6469_11340 [UKK79749.1]
GT5 (1): L6469_02525 (fragment) [UKK78583.1]
GT8 (1): L6469_11310 [UKK79743.1]
GT14 (1): L6469_10020 [UKK78071.1]
GT19 (1): L6469_06305 (LpxB) [UKK77395.1]
GT25 (1): L6469_09170 [UKK77917.1]
GT28 (1): L6469_08510 (MurG) [UKK77795.1]
GT30 (1): L6469_08145 [UKK77733.1]
GT32 (1): L6469_00655 [UKK78252.1]
GT35 (1): L6469_01335 (GlgP) [UKK78371.1]
GT51 (3): L6469_01280 [UKK78365.1]; L6469_02505 (MtgA) [UKK79116.1]; L6469_01200 [UKK78350.1]
GT100 (1): L6469_00690 [UKK78257.1]
GT113 (1): L6469_10015 [UKK78070.1]
GT119 (2): L6469_07640 (RodA) [UKK77641.1]; L6469_08505 [UKK77794.1]
GT122 (2): L6469_05675 [UKK77279.1]; L6469_00745 [UKK78267.1]
GTnc (3): L6469_09005 [UKK77886.1]; L6469_01540 [UKK78406.1]; L6469_11115 [UKK79708.1]
PL1 (7): L6469_09845 [UKK78038.1]; L6469_00550 [UKK78232.1]; L6469_06360 [UKK77406.1]; L6469_05610 [UKK77268.1]; L6469_09740 [UKK78018.1]; L6469_09735 [UKK78017.1]; L6469_11570 [UKK79787.1]
PL1+CBM77 (1): L6469_01680 [UKK78432.1]
PL11 (4): L6469_00440 [UKK78211.1]; L6469_10805 [UKK79648.1]; L6469_00430 [UKK78209.1]; L6469_11575 [UKK79788.1]
PL26 (1): L6469_10420 [UKK79583.1]
CE2 (1): L6469_02280 [UKK78541.1]
CE4 (1): L6469_00095 [UKK78152.1]
CE6 (1): L6469_13050 [UKK79286.1]
CE6+GH43+CBM91 (1): L6469_10570 [UKK79609.1]
CE7 (2): L6469_10285 [UKK78123.1]; L6469_12430 [UKK79947.1]
CE8 (2): L6469_06340 [UKK77402.1]; L6469_05605 [UKK77267.1]
CE8+PL1 (1): pectate lyase (SbPL1CE8; L6469_12420) [UKK79945.1]
CE11 (1): L6469_01215 [UKK78353.1]
CE12 (2): L6469_03210 [UKK78703.1]; L6469_00400 [UKK78204.1]
CE12+CE12 (1): L6469_06425 [UKK79143.1]
CE12+CE8 (1): L6469_14190 [UKK79488.1]
CE19 (1): L6469_09650 [UKK78004.1]
CE20 (2): L6469_09695 [UKK78009.1]; L6469_10280 [UKK78122.1]
CEnc (1): L6469_00545 [UKK78231.1]
CBM20+GH77 (1): L6469_10180 [UKK78102.1]
CBM50 (1): L6469_10085 [UKK78083.1]